Organism: Lysinibacillus halotolerans. Proteins placed by automatic annotation (unreviewed entries).

Sub-pathway: D-alanine from L-alanine
Step 1 of 1: alanine racemase (EC 5.1.1.1). Genes: alr (EC501_13995, A0A3M8H5N7)
  L-alanine = D-alanine [RHEA:20249]

Pathway: D-alanine biosynthesis (amino-acid biosynthesis) in Lysinibacillus halotolerans.
